Organism: Geothermobacter ehrlichii. Proteins placed by automatic annotation (unreviewed entries).

Sub-pathway: 7,8-diaminononanoate from 8-amino-7-oxononanoate (SAM route)
Step 1 of 1: adenosylmethionine--8-amino-7-oxononanoate transaminase (EC 2.6.1.62). Genes: bioA (EDC39_10994, A0A5D3WGU5)
  (8S)-8-amino-7-oxononanoate + S-adenosyl-L-methionine = S-adenosyl-4-methylsulfanyl-2-oxobutanoate + (7R,8S)-7,8-diammoniononanoate [RHEA:16861]

Sub-pathway: biotin from 7,8-diaminononanoate
Step 1 of 2: dethiobiotin synthase (EC 6.3.3.3). Genes: bioD (EDC39_101506, A0A5D3WRW9)
  (7R,8S)-7,8-diammoniononanoate + CO2 + ATP = (4R,5S)-dethiobiotin + ADP + phosphate + 3 H(+) [RHEA:15805]
  (7R,8S)-8-amino-7-(carboxyamino)nonanoate + ATP = (4R,5S)-dethiobiotin + ADP + phosphate + H(+) [RHEA:63684]
Step 2 of 2: biotin synthase (EC 2.8.1.6). Genes: bioB (EDC39_101505, A0A5D3WP59)
  (4R,5S)-dethiobiotin + (sulfur carrier)-SH + 2 reduced [2Fe-2S]-[ferredoxin] + 2 S-adenosyl-L-methionine = (sulfur carrier)-H + biotin + 2 5'-deoxyadenosine + 2 L-methionine + 2 oxidized [2Fe-2S]-[ferredoxin] [RHEA:22060]

Not placed at a step:
Member: malonyl-[acyl-carrier protein] O-methyltransferase (EC 2.1.1.197). Genes: bioC (EDC39_105130, A0A5D3WKN1)
  malonyl-[ACP] + S-adenosyl-L-methionine = malonyl-[ACP] methyl ester + S-adenosyl-L-homocysteine [RHEA:17105]
Member: 8-amino-7-oxononanoate synthase (EC 2.3.1.47). Genes: EDC39_105128 (A0A5D3WIQ4)
  6-carboxyhexanoyl-[ACP] + L-alanine + H(+) = (8S)-8-amino-7-oxononanoate + holo-[ACP] + CO2 [RHEA:42288]

Pathway: biotin biosynthesis (cofactor biosynthesis) in Geothermobacter ehrlichii.
